Flower development

Organism: Ananas comosus
Source: Plant Reactome R-ACO-9609102; GO: flower development (GO:0009908)

Inferred computationally, by protein orthology, from the curated rice pathway; names of forms and residue numbers follow that pathway's proteins.

Parent pathway: Reproductive structure development

Steps (the source gives no order; links and order are inferred where one step's product is used by another):

Step 1: Formation of Hd3a:14-3-3protein heterotetramer
Inputs: 2 LOC109706510 + 2 Aco010683.1.path1
Outputs: Hd3a:GF14C heterotetramer
Compartment: cytosol
Where:
  Hd3a:GF14C heterotetramer = complex of 2 LOC109706510, 2 Aco010683.1.path1
Followed by: step 2

Step 2: Translocation of Hd3a:14-3-3 protein heterotetramer
Inputs: Hd3a:GF14C heterotetramer
Outputs: Hd3a:GF14C heterotetramer
Compartment: cytosol

Step 3: Translocation of FDML1:FDML2 heterodimer
Inputs: FDML1:FDML2 heterodimer
Outputs: FDML1:FDML2 heterodimer
Compartment: cytosol
Where:
  FDML1:FDML2 heterodimer = complex of LOC109712185, Ghost homologue of FDML2

Step 4: Formation of MADS14:MADS15 heterodimer
Inputs: 2 LOC109712625
Outputs: MADS14:MADS15 heterodimer
Compartment: nucleoplasm
Where:
  MADS14:MADS15 heterodimer = complex of 2 LOC109712625

Genes (4): Aco010683.1.path1, LOC109706510, LOC109712185, LOC109712625